Organism: Brassica rapa
Source: MapMan bin assignment (PLAZA 5.0)

Component E1 heterodimer (7):
BraA03t10942Z, BraA01t03013Z, BraA07t31221Z, BraA02t06318Z, BraA07t29113Z, BraA09t39564Z, BraSC35t45988Z

Component E2 (5):
BraA03t13004Z BraA06t23257Z BraA09t39989Z BraA05t22358Z BraA04t16411Z

Dihydrolipoamide component E3 (2):
BraA05t22076Z, BraA06t23678Z

Regulation (2):
BraA03t12649Z BraA05t22875Z

MapMan bin: Cellular respiration > pyruvate oxidation > mitochondrial pyruvate dehydrogenase complex
Identifier: 2.2.1
Parent bin: Cellular respiration > pyruvate oxidation
Child terms with annotated genes: Cellular respiration > pyruvate oxidation > mitochondrial pyruvate dehydrogenase complex > component E1 heterodimer (7); Cellular respiration > pyruvate oxidation > mitochondrial pyruvate dehydrogenase complex > component E2 (5); Cellular respiration > pyruvate oxidation > mitochondrial pyruvate dehydrogenase complex > dihydrolipoamide dehydrogenase component E3 (2); Cellular respiration > pyruvate oxidation > mitochondrial pyruvate dehydrogenase complex > regulation (2)
